Pathway: Viral life cycle - HIV-1 - Pantoea alfalfae
KEGG pathway palf03250
Organism: Pantoea alfalfae (Prokaryotes > Bacteria > Enterobacteria > Pantoea)
Genes are placed on KEGG's reference pathway by orthology. The organism may not use every step.
Class: Genetic Information Processing > Information processing in viruses

Genes:
ppiA (K6R05_01960): peptidylprolyl isomerase A [K03767; EC 5.2.1.8]
